# Lipid metabolism > phytosterol biosynthesis > phytosterol esterification > phospholipid:sterol acyltransferase

Organism: Actinidia chinensis
Source: MapMan bin assignment (PLAZA 5.0)

Genes assigned to this bin (1):
- Actinidia37536

Identifier: 5.5.4.1
Parent bin: Lipid metabolism > phytosterol biosynthesis > phytosterol esterification
